# Styrene degradation - Lentilactobacillus buchneri subsp. silagei CD034
KEGG pathway lbn00643
Organism: Lentilactobacillus buchneri subsp. silagei CD034 (Prokaryotes > Bacteria > Bacilli > Lentilactobacillus)
Projected from a reference pathway through KEGG orthologs, so not all of it need apply to this organism.
Class: Metabolism > Xenobiotics biodegradation and metabolism

[Reactions]
* Acrylamide => Acrylic acid. Acrylic acid + Ammonia <=> Acrylamide + H2O (R05551, EC 3.5.1.4). Catalysed by amidase: LBUCD034_0112, nylA (LBUCD034_2231).
* 2-Phenylacetamide => Phenylacetic acid. 2-Phenylacetamide + H2O <=> Phenylacetic acid + Ammonia (R02540, EC 3.5.1.4). Catalysed by amidase: LBUCD034_0112, nylA.
